# Oleic Acid Oxidation (SMP0465747)

Organism: Helicobacter cinaedi CCUG 18818 = ATCC BAA-847
Category: Metabolite Pathway / Metabolic
Propagated by homology from SMP0002039

## Description
The process of oleic acid B-oxidation starts with a 2-trans,5-cis-tetradecadienoyl-CoA that can be either be processed by an enoyl-CoA hydratase by interacting with a water molecules resulting in a 3-hydroxy-5-cis-tetradecenoyl-CoA, which can be oxidized in the fatty acid beta-oxidation. On the other hand 2-trans,5-cis-tetradecadienoyl-CoA can become a 3-trans,5-cis-tetradecadienoyl-CoA through a isomerase. This results interact with a water molecule through a acyl-CoA thioesterase resulting in a hydrogen ion, a coenzyme A and a 3,5-tetradecadienoate

## Proteins
Histidine--tRNA ligase

## Genes in the diagram
hisS, HCBAA847_1989

## Compounds and other labels in the diagram
2-trans,5-cis-tetradecadienoyl-CoA; 3,5-tetradecadienoate; 3,5-Tetradecadienoyl-CoA; 3-hydroxy-5-cis-tetradecenoyl-CoA; Coenzyme A; Fatty acid; Hydrogen Ion; Protein; Water